Pathway: Spliceosome - Zootoca vivipara (common lizard)
KEGG pathway zvi03040
Organism: Zootoca vivipara (common lizard) (Eukaryotes > Animals > Reptiles > Squamata)
The steps and any description are KEGG's general ones. This genome's genes are matched to them by orthology.
Class: Genetic Information Processing > Transcription

[Genes]
* 118075568: heat shock 70 kDa protein-like [K03283]
* 118075569: heat shock 70 kDa protein II-like [K03283]
* 118088010: heat shock cognate 71 kDa protein-like isoform X1 [K03283]
* HSPA8 (118096699): heat shock cognate 71 kDa protein [K03283]
* SNW1 (118081446): SNW domain-containing protein 1 [K06063]
* PPIE (118087258): peptidyl-prolyl cis-trans isomerase E isoform X1 [K09564; EC 5.2.1.8]
* PPIH (118087667): peptidyl-prolyl cis-trans isomerase H [K09567; EC 5.2.1.8]
* PRPF19 (118089412): pre-mRNA-processing factor 19 [K10599; EC 2.3.2.27]
* SNRPB (118089456): small nuclear ribonucleoprotein B and B' [K11086]
* SNRPD1 (118091906): small nuclear ribonucleoprotein D1 [K11087]
* SNRPD3 (118075909): small nuclear ribonucleoprotein D3 [K11088]
* SNRPA (118086089): U1 small nuclear ribonucleoprotein A [K11091]
* SNRPA1 (118092448): U2 small nuclear ribonucleoprotein A' [K11092]
* SNRNP70 (118094770): U1 small nuclear ribonucleoprotein 70kDa [K11093]
* SNRPB2 (118082474): U2 small nuclear ribonucleoprotein B'' [K11094]
* SNRPC (118089464): U1 small nuclear ribonucleoprotein C [K11095]
* SNRPD2 (118087918): small nuclear ribonucleoprotein D2 [K11096]
* 118082866: small nuclear ribonucleoprotein E [K11097]
* SNRPE (118089447): small nuclear ribonucleoprotein E [K11097]
* 118084030: small nuclear ribonucleoprotein F [K11098]
* SNRPF (118090757): small nuclear ribonucleoprotein F [K11098]
* SNRPG (118086408): small nuclear ribonucleoprotein G [K11099]
* SART1 (118075914): U4/U6.U5 tri-snRNP-associated protein 1 [K11984]
* 118076094: U6 snRNA-associated Sm-like protein LSm2 [K12621]
* LSM3 (118080766): U6 snRNA-associated Sm-like protein LSm3 [K12622]
* LSM4 (118087802): U6 snRNA-associated Sm-like protein LSm4 [K12623]
* LSM5 (118091717): U6 snRNA-associated Sm-like protein LSm5 [K12624]
* LSM6 (118083861): U6 snRNA-associated Sm-like protein LSm6 [K12625]
* LSM7 (118087150): U6 snRNA-associated Sm-like protein LSm7 [K12626]
* LSM8 (118076347): U6 snRNA-associated Sm-like protein LSm8 [K12627]
* PRPF4 (118084085): U4/U6 small nuclear ribonucleoprotein PRP4 [K12662]
* 118089060: U4/U6 small nuclear ribonucleoprotein PRP4 [K12662]
* PPIL1 (118089366): peptidyl-prolyl cis-trans isomerase-like 1 [K12733; EC 5.2.1.8]
* HNRNPA1 (118076885): heterogeneous nuclear ribonucleoprotein A1/A3 [K12741]
* HNRNPA3 (118094348): heterogeneous nuclear ribonucleoprotein A1/A3 [K12741]
* DDX46 (118080365): probable ATP-dependent RNA helicase DDX46 isoform X1 [K12811; EC 5.6.2.7]
* DDX39B (118081041): spliceosome RNA helicase DDX39B [K12812; EC 5.6.2.7]
* DHX16 (118081087): pre-mRNA-splicing factor ATP-dependent RNA helicase DHX16 isoform X1 [K12813; EC 5.6.2.6]
* DHX38 (118086426): pre-mRNA-splicing factor ATP-dependent RNA helicase PRP16 [K12815; EC 5.6.2.6]
* CDC40 (118082115): pre-mRNA-processing factor 17 [K12816]
* PRPF18 (118091308): pre-mRNA-splicing factor 18 [K12817]
* 118078493: probable ATP-dependent RNA helicase DHX40 [K12818; EC 5.6.2.6]
* DHX8 (118095290): ATP-dependent RNA helicase DHX8 [K12818; EC 5.6.2.6]
* SLU7 (118080017): pre-mRNA-processing factor SLU7 [K12819]
* DHX15 (118083510): pre-mRNA-splicing factor ATP-dependent RNA helicase DHX15 [K12820; EC 5.6.2.6]
* PRPF40B (118076587): pre-mRNA-processing factor 40 [K12821]
* PRPF40A (118093001): pre-mRNA-processing factor 40 [K12821]
* RBM25 (118083879): RNA-binding protein 25 [K12822]
* DDX5 (118079626): probable ATP-dependent RNA helicase DDX5 isoform X1 [K12823; EC 5.6.2.7]
* TCERG1 (118080315): transcription elongation regulator 1 [K12824]
* SF3A1 (118076106): splicing factor 3A subunit 1 [K12825]
* SF3A2 (118087889): splicing factor 3A subunit 2 [K12826]
* SF3A3 (118087675): splicing factor 3A subunit 3 [K12827]
* SF3B1 (118095412): splicing factor 3B subunit 1 [K12828]
* SF3B2 (118076142): splicing factor 3B subunit 2 [K12829]
* SF3B3 (118087513): splicing factor 3B subunit 3 [K12830]
* SF3B4 (118075746): splicing factor 3B subunit 4 [K12831]
* SF3B5 (118082039): splicing factor 3B subunit 5 [K12832]
* SF3B6 (118082449): pre-mRNA branch site protein p14 [K12833]
* PHF5A (118090990): PHD finger-like domain-containing protein 5A [K12834]
* DDX42 (118094192): ATP-dependent RNA helicase DDX42 isoform X1 [K12835; EC 5.6.2.7]
* U2AF1 (118085348): splicing factor U2AF 35 kDa subunit [K12836]
* U2AF2 (118094809): splicing factor U2AF 65 kDa subunit [K12837]
* PUF60 (118078695): poly(U)-binding-splicing factor PUF60 [K12838]
* SMNDC1 (118093664): survival of motor neuron-related-splicing factor 30 [K12839]
* RBM17 (118090635): splicing factor 45 [K12840]
* CHERP (118085905): calcium homeostasis endoplasmic reticulum protein [K12841]
* U2SURP (118093511): U2-associated protein SR140 [K12842]
* PRPF3 (118076105): U4/U6 small nuclear ribonucleoprotein PRP3 [K12843]
* PRPF31 (118094244): U4/U6 small nuclear ribonucleoprotein PRP31 [K12844]
* SNU13 (118091064): U4/U6 small nuclear ribonucleoprotein SNU13 [K12845]
* SNRNP27 (118087903): U4/U6.U5 tri-snRNP-associated protein 3 [K12846]
* USP39 (118086866): U4/U6.U5 tri-snRNP-associated protein 2 [K12847]
* ZMAT2 (118079336): U4/U6.U5 tri-snRNP component SNU23 [K12848]
* PRPF38A (118088402): pre-mRNA-splicing factor 38A [K12849]
* PRPF38B (118088866): pre-mRNA-splicing factor 38B [K12850]
* EFTUD2 (118094474): 116 kDa U5 small nuclear ribonucleoprotein component [K12852]
* SNRNP200 (118087970): U5 small nuclear ribonucleoprotein 200 kDa helicase [K12854; EC 5.6.2.6]
* PRPF6 (118088748): pre-mRNA-processing factor 6 [K12855]
* PRPF8 (118096982): pre-mRNA-processing factor 8 [K12856]
* SNRNP40 (118086530): Prp8 binding protein [K12857]
* DDX23 (118077458): probable ATP-dependent RNA helicase DDX23 [K12858; EC 5.6.2.7]
* TXNL4A (118090276): U5 snRNP protein, DIM1 family [K12859]
* CDC5L (118082589): pre-mRNA-splicing factor CDC5/CEF1 [K12860]
* BCAS2 (118089296): pre-mRNA-splicing factor SPF27 [K12861]
* 118077385: pleiotropic regulator 1 [K12862]
* PLRG1 (118084057): pleiotropic regulator 1 [K12862]
* CWC15 (118085528): protein CWC15 [K12863]
* CTNNBL1 (118088304): beta-catenin-like protein 1 [K12864]
* PQBP1 (118097779): polyglutamine-binding protein 1 [K12865]
* WBP11 (118091304): WW domain-binding protein 11 [K12866]
* XAB2 (118079959): pre-mRNA-splicing factor SYF1 [K12867]
* SYF2 (118087877): pre-mRNA-splicing factor SYF2 [K12868]
* ISY1 (118080676): pre-mRNA-splicing factor ISY1 [K12870]
* 118079169: coiled-coil domain-containing protein 12 [K12871]
* RBM22 (118080430): pre-mRNA-splicing factor RBM22/SLT11 [K12872]
* BUD31 (118093321): bud site selection protein 31 [K12873]
* AQR (118082607): intron-binding protein aquarius [K12874]
* ACIN1 (118094413): apoptotic chromatin condensation inducer in the nucleus [K12875]
* RBM8A (118075733): RNA-binding protein 8A [K12876]
* 118081475: protein mago nashi [K12877]
* MAGOH (118088435): protein mago nashi [K12877]
* THOC1 (118089929): THO complex subunit 1 [K12878]
* THOC3 (118080485): THO complex subunit 3 [K12880]
* ALYREF (118079747): THO complex subunit 4 [K12881]
* NCBP1 (118097771): nuclear cap-binding protein subunit 1 [K12882]
* 118083742: nuclear cap-binding protein subunit 2-like [K12883]
* HNRNPC (118094686): heterogeneous nuclear ribonucleoprotein C1/C2 [K12884]
* 118078800: heterogeneous nuclear ribonucleoprotein G [K12885]
* HNRNPK (118076746): heterogeneous nuclear ribonucleoprotein K [K12886]
* HNRNPM (118085872): heterogeneous nuclear ribonucleoprotein M [K12887]
* HNRNPU (118081839): heterogeneous nuclear ribonucleoprotein U [K12888]
* SRSF1 (118096963): serine/arginine-rich splicing factor 1 [K12890]
* SRSF2 (118079874): serine/arginine-rich splicing factor 2/8 [K12891]
* SRSF3 (118089087): serine/arginine-rich splicing factor 3 [K12892]
* SRSF5 (118084131): serine/arginine-rich splicing factor 4/5/6 [K12893]
* 118084232: serine/arginine-rich splicing factor 4/5/6 [K12893]
* SRSF4 (118087177): serine/arginine-rich splicing factor 4/5/6 [K12893]
* SRSF6 (118088958): serine/arginine-rich splicing factor 4/5/6 [K12893]
* 118077396: serine/arginine-rich splicing factor 7-like [K12896]
* 118077397: serine/arginine-rich splicing factor 7-like [K12896]
* SRSF7 (118083034): serine/arginine-rich splicing factor 7 [K12896]
* 118078479: transformer-2 protein [K12897]
* TRA2A (118091736): transformer-2 protein [K12897]
* TRA2B (118093700): transformer-2 protein [K12897]
* SRSF10 (118086445): serine/arginine-rich splicing factor 10 [K12900]
* EIF4A3 (118083038): eukaryotic initiation factor 4A-III [K13025; EC 5.6.2.7]
* SF1 (118075896): splicing factor 1 [K13095]
* FUS (118094298): RNA-binding protein FUS [K13098]
* GPKOW (118075187): G patch domain and KOW motifs-containing protein [K13101]
* 118096532: pre-mRNA-splicing factor CWC26 [K13106]
* BUD13 (118097206): pre-mRNA-splicing factor CWC26 [K13106]
* RBMX2 (118088945): RNA-binding motif protein, X-linked 2 [K13107]
* 118097399: RNA-binding motif protein, X-linked 2 [K13107]
* SNIP1 (118087805): smad nuclear-interacting protein 1 [K13108]
* THOC5 (118076280): THO complex subunit 5 [K13174]
* THOC6 (118094343): THO complex subunit 6 [K13175]
* THOC7 (118080845): THO complex subunit 7 [K13176]
* 118088035: U1 spliceosomal RNA [K14276]
* 118076609: U2 spliceosomal RNA [K14277]
* 118076612: U2 spliceosomal RNA [K14277]
* 118076615: U2 spliceosomal RNA [K14277]
* 118083270: U2 spliceosomal RNA [K14277]
* 118081622: U5 spliceosomal RNA [K14279]
* 118083275: U5 spliceosomal RNA [K14279]
* 118089578: U5 spliceosomal RNA [K14279]
* 118089582: U5 spliceosomal RNA [K14279]
* 118091600: U5 spliceosomal RNA [K14279]
* 118085808: U6 spliceosomal RNA [K14280]
* CASC3 (118094252): protein CASC3 [K14323]
* SRSF9 (118076403): serine/arginine-rich splicing factor 9 [K21123]
* CWC25 (118095355): pre-mRNA-splicing factor CWC25 [K28450]
* YJU2 (118087740): splicing factor YJU2 [K28527]
